# Sulfur relay system - Microbacterium jiangjiandongii
KEGG pathway mji04122
Organism: Microbacterium jiangjiandongii (Prokaryotes > Bacteria > Actinomycetota > Microbacterium)
The steps and any description are KEGG's general ones. This genome's genes are matched to them by orthology.
Only part of this genome's gene assignments is listed here.
Class: Genetic Information Processing > Folding, sorting and degradation

Genes
  mnmA (QNO14_07670): tRNA-uridine 2-sulfurtransferase [K00566; EC 2.8.1.13]
